Vesicle trafficking > post-Golgi trafficking > vesicle tethering > TRAPP-III-complex-specific components
Digitaria exilis, MapMan bin assignment (PLAZA 5.0)

Identifier: 22.3.4.7
Parent bin: Vesicle trafficking > post-Golgi trafficking > vesicle tethering
Child terms with annotated genes: Vesicle trafficking > post-Golgi trafficking > vesicle tethering > TRAPP-III-complex-specific components > component TRAPPC8/TRS85 (2); Vesicle trafficking > post-Golgi trafficking > vesicle tethering > TRAPP-III-complex-specific components > component TRAPPC11 (2); Vesicle trafficking > post-Golgi trafficking > vesicle tethering > TRAPP-III-complex-specific components > component TRAPPC12 (1)

Vesicle trafficking > post-Golgi trafficking > vesicle tethering > TRAPP-III-complex-specific components > component TRAPPC8/TRS85 (2):
- Dexi9A01G0006070
- Dexi9B01G0005800

Vesicle trafficking > post-Golgi trafficking > vesicle tethering > TRAPP-III-complex-specific components > component TRAPPC11 (2):
Dexi1A01G0025280, Dexi1B01G0024170

Vesicle trafficking > post-Golgi trafficking > vesicle tethering > TRAPP-III-complex-specific components > component TRAPPC12 (1):
- Dexi1A01G0016540
